Lanosterol biosynthesis in Aspergillus niger CBS 513.88

Class: Terpene metabolism. Proteins placed by automatic annotation (unreviewed entries).

Sub-pathway: lanosterol from farnesyl diphosphate
Step 1 of 3: squalene synthase (EC 2.5.1.21). Genes: An12g01890 (A2QYN6)
  2 (2E,6E)-farnesyl diphosphate + NADPH + H(+) = squalene + 2 diphosphate + NADP(+) [RHEA:32295]
  2 (2E,6E)-farnesyl diphosphate + NADH + H(+) = squalene + 2 diphosphate + NAD(+) [RHEA:32299]
Step 2 of 3: squalene monooxygenase (EC 1.14.14.17). Genes: An03g03770 (A2QGL9)
  squalene + reduced [NADPH--hemoprotein reductase] + O2 = (S)-2,3-epoxysqualene + oxidized [NADPH--hemoprotein reductase] + H2O + H(+) [RHEA:25282]
